Organism: Solanum tuberosum
Source: MapMan bin assignment (PLAZA 5.0)

Subunit alpha (1):
LOC102584935

Subunit beta (1):
PGSC0003DMG400019637

Subunit gamma (1):
LOC102578754

Subunit delta (1):
LOC102603797

Subunit epsilon (2):
PGSC0003DMG400010776, PGSC0003DMG401028572

Subunit zeta (2):
- LOC102578762 (T-complex protein 1 subunit zeta 1)
- LOC102606166 (T-complex protein 1 subunit zeta 1-like)

Subunit eta (1):
LOC102599617

Subunit theta (1):
LOC102597293

MapMan bin: Cytoskeleton organisation > actin and tubulin folding > CCT chaperonin folding complex
Identifier: 20.3.1
Parent bin: Cytoskeleton organisation > actin and tubulin folding
Child terms with annotated genes: Cytoskeleton organisation > actin and tubulin folding > CCT chaperonin folding complex > subunit alpha (CCT1) (1); Cytoskeleton organisation > actin and tubulin folding > CCT chaperonin folding complex > subunit beta (CCT2) (1); Cytoskeleton organisation > actin and tubulin folding > CCT chaperonin folding complex > subunit gamma (CCT3) (1); Cytoskeleton organisation > actin and tubulin folding > CCT chaperonin folding complex > subunit delta (CCT4) (1); Cytoskeleton organisation > actin and tubulin folding > CCT chaperonin folding complex > subunit epsilon (CCT5) (2); Cytoskeleton organisation > actin and tubulin folding > CCT chaperonin folding complex > subunit zeta (CCT6) (2); Cytoskeleton organisation > actin and tubulin folding > CCT chaperonin folding complex > subunit eta (CCT7) (1); Cytoskeleton organisation > actin and tubulin folding > CCT chaperonin folding complex > subunit theta (CCT8) (1)
